Organism: Megaselia scalaris. Proteins placed by automatic annotation (unreviewed entries).

Sub-pathway: thiamine diphosphate from thiamine
Step 1 of 1: thiamine diphosphokinase (EC 2.7.6.2). Genes: MESCA007018 (T1GTI5)
  thiamine + ATP = thiamine diphosphate + AMP + H(+) [RHEA:11576]

Pathway: thiamine diphosphate biosynthesis (cofactor biosynthesis) in Megaselia scalaris.
